# Lipid metabolism > fatty acid biosynthesis > endoplasmic reticulum-localized fatty acid elongase (FAE) system > fatty acid elongation complex

Organism: Salvia bowleyana
Source: MapMan bin assignment (PLAZA 5.0)

Lipid metabolism > fatty acid biosynthesis > endoplasmic reticulum-localized fatty acid elongase (FAE) system > fatty acid elongation complex > 3-ketoacyl-CoA reductase (KCR) (5):
SalBow1G0402, SalBow1G7797, SalBow2G0188, SalBow8G4016, SalBow8G4502

Lipid metabolism > fatty acid biosynthesis > endoplasmic reticulum-localized fatty acid elongase (FAE) system > fatty acid elongation complex > 3-hydroxyacyl-CoA dehydratase (HCD) (1):
- SalBow6G1994

Lipid metabolism > fatty acid biosynthesis > endoplasmic reticulum-localized fatty acid elongase (FAE) system > fatty acid elongation complex > condensing enzyme activities (30):
SalBow1G0300, SalBow1G3960, SalBow1G5672, SalBow2G1533, SalBow2G3333, SalBow2G3582, SalBow3G0051, SalBow3G1048, SalBow3G1174, SalBow3G3906, SalBow3G4365, SalBow4G0320, SalBow4G0362, SalBow4G0597, SalBow4G1249, SalBow4G1317, SalBow4G1420, SalBow5G3599, SalBow5G4285, SalBow5G5451, SalBow6G0907, SalBow6G2540, SalBow6G4540, SalBow6G4872, SalBow6G5117,
SalBow7G0397, SalBow7G4105, SalBow8G1372, SalBow8G1675, SalBow8G5112

Identifier: 5.1.6.1
Parent bin: Lipid metabolism > fatty acid biosynthesis > endoplasmic reticulum-localized fatty acid elongase (FAE) system
Child terms with annotated genes: Lipid metabolism > fatty acid biosynthesis > endoplasmic reticulum-localized fatty acid elongase (FAE) system > fatty acid elongation complex > 3-ketoacyl-CoA reductase (KCR) (5); Lipid metabolism > fatty acid biosynthesis > endoplasmic reticulum-localized fatty acid elongase (FAE) system > fatty acid elongation complex > 3-hydroxyacyl-CoA dehydratase (HCD) (1); Lipid metabolism > fatty acid biosynthesis > endoplasmic reticulum-localized fatty acid elongase (FAE) system > fatty acid elongation complex > condensing enzyme activities (30)
